# ZNF83
Organism: Homo sapiens
Evidence: text mining, prediction, high-throughput screens or automatic expansion of pathway diagrams; not curated as such by hand
Identifier: P51522
Protein name: Zinc finger protein 83

Text-mined or predicted regulation:
Transcription factors without a cited paper, each regulates transcription of ZNF83: CEBPA, ESR1, ETS1, FOXA1, GATA3, HNF4A, TFAP2C [PAZAR, DoRothEA confidence D]; E2F1, E2F4, SOX6, ZNF274, ZNF639 [ReMap, DoRothEA confidence D]